# Pantothenate and CoA biosynthesis - Stutzerimonas decontaminans
KEGG pathway pstu00770
Organism: Stutzerimonas decontaminans (Prokaryotes > Bacteria > other Gammaproteobacteria > Stutzerimonas)
Projected from a reference pathway through KEGG orthologs, so not all of it need apply to this organism.
Class: Metabolism > Metabolism of cofactors and vitamins

Pantothenate biosynthesis, valine/L-aspartate => pantothenate (module M00119, complete in this genome):
Step 1: L-Valine <=> 3-Methyl-2-oxobutanoic acid. L-Valine + 2-Oxoglutarate <=> 3-Methyl-2-oxobutanoic acid + L-Glutamate (R01214, EC 2.6.1.42). Catalysed by branched-chain amino acid aminotransferase: UIB01_02000.
Step 2: 3-Methyl-2-oxobutanoic acid => 2-Dehydropantoate. 5,10-Methylenetetrahydrofolate + 3-Methyl-2-oxobutanoic acid + H2O <=> Tetrahydrofolate + 2-Dehydropantoate (R01226, EC 2.1.2.11). Catalysed by 3-methyl-2-oxobutanoate hydroxymethyltransferase: panB (UIB01_17000).
Step 3: 2-Dehydropantoate <=> (R)-Pantoate. (R)-Pantoate + NADP+ <=> 2-Dehydropantoate + NADPH + H+ (R02472, EC 1.1.1.169). Catalysed by 2-dehydropantoate 2-reductase: UIB01_05305, UIB01_11845.
Step 4: New starting compound: L-Aspartate => beta-Alanine. L-Aspartate <=> beta-Alanine + CO2 (R00489, EC 4.1.1.11). Catalysed by aspartate 1-decarboxylase: UIB01_17010.
Step 5: (R)-Pantoate + beta-Alanine => Pantothenate. ATP + (R)-Pantoate + beta-Alanine <=> AMP + Diphosphate + Pantothenate (R02473, EC 6.3.2.1). Catalysed by pantoate--beta-alanine ligase: UIB01_17005.

Coenzyme A biosynthesis, pantothenate => CoA (module M00120, complete in this genome):
Step 1: Pantothenate => D-4'-Phosphopantothenate. ATP + Pantothenate <=> ADP + D-4'-Phosphopantothenate (R03018, EC 2.7.1.33). Catalysed by type III pantothenate kinase: UIB01_18340.
Step 2: D-4'-Phosphopantothenate => (R)-4'-Phosphopantothenoyl-L-cysteine. CTP + D-4'-Phosphopantothenate + L-Cysteine <=> CMP + Diphosphate + (R)-4'-Phosphopantothenoyl-L-cysteine (R04231, EC 6.3.2.5). Catalysed by phosphopantothenoylcysteine decarboxylase / phosphopantothenate---cysteine ligase: UIB01_19250.
Step 3: (R)-4'-Phosphopantothenoyl-L-cysteine => Pantetheine 4'-phosphate. (R)-4'-Phosphopantothenoyl-L-cysteine <=> Pantetheine 4'-phosphate + CO2 (R03269, EC 4.1.1.36). Catalysed by phosphopantothenoylcysteine decarboxylase / phosphopantothenate---cysteine ligase: UIB01_19250.
Step 4: Pantetheine 4'-phosphate <=> Dephospho-CoA. ATP + Pantetheine 4'-phosphate <=> Diphosphate + Dephospho-CoA (R03035, EC 2.7.7.3). Catalysed by pantetheine-phosphate adenylyltransferase: UIB01_01230.
Step 5: Dephospho-CoA => CoA. ATP + Dephospho-CoA <=> ADP + CoA (R00130, EC 2.7.1.24). Catalysed by dephospho-CoA kinase: UIB01_04755.

Further reactions:
* Pantetheine 4'-phosphate <=> Dephospho-CoA. Dephospho-CoA + H2O <=> Pantetheine 4'-phosphate + AMP (R03036, EC 3.6.1.9). Catalysed by nucleoside triphosphate diphosphatase: UIB01_07695.
* CoA + Apo-[acyl-carrier protein] => Acyl-carrier protein + Adenosine 3',5'-bisphosphate. CoA + Apo-[acyl-carrier protein] <=> Adenosine 3',5'-bisphosphate + Acyl-carrier protein (R01625, EC 2.7.8.7). Catalysed by enterobactin synthetase component D / holo-[acyl-carrier protein] synthase: UIB01_08685.
* Acyl-carrier protein => Pantetheine 4'-phosphate + Apo-[acyl-carrier protein]. Acyl-carrier protein + H2O <=> Pantetheine 4'-phosphate + Apo-[acyl-carrier protein] (R01623, EC 3.1.4.14). Catalysed by acyl carrier protein phosphodiesterase: UIB01_16460.
* Pyruvate => (S)-2-Acetolactate. (S)-2-Acetolactate + CO2 <=> 2 Pyruvate (R00226, EC 2.2.1.6). Catalysed by acetolactate synthase I/II/III large subunit: UIB01_16795; acetolactate synthase I/III small subunit: ilvH (UIB01_16790).
* (S)-2-Acetolactate => (R)-2,3-Dihydroxy-3-methylbutanoate. (R)-2,3-Dihydroxy-3-methylbutanoate + NADP+ <=> (S)-2-Acetolactate + NADPH + H+ (R04439, EC 1.1.1.86). Catalysed by ketol-acid reductoisomerase: UIB01_16785.
* (R)-2,3-Dihydroxy-3-methylbutanoate => 3-Methyl-2-oxobutanoic acid. (R)-2,3-Dihydroxy-3-methylbutanoate <=> 3-Methyl-2-oxobutanoic acid + H2O (R04441, EC 4.2.1.9). Catalysed by dihydroxy-acid dehydratase: UIB01_01180.
* Pantetheine => Pantetheine 4'-phosphate. ATP + Pantetheine <=> ADP + Pantetheine 4'-phosphate (R02971, EC 2.7.1.33). Catalysed by type III pantothenate kinase: UIB01_18340.
* N-((R)-Pantothenoyl)-L-cysteine => (R)-4'-Phosphopantothenoyl-L-cysteine. ATP + N-((R)-Pantothenoyl)-L-cysteine <=> ADP + (R)-4'-Phosphopantothenoyl-L-cysteine (R04391, EC 2.7.1.33). Catalysed by type III pantothenate kinase: UIB01_18340.

Modules complete in this genome:
* Valine/isoleucine biosynthesis, pyruvate => valine / 2-oxobutanoate => isoleucine (M00019)
* Pantothenate biosynthesis, valine/L-aspartate => pantothenate (M00119)
* Coenzyme A biosynthesis, pantothenate => CoA (M00120)
